Nicotinate and nicotinamide metabolism in Nocardia exalbida NBRC 100660
Subsystem of 1206729.4 (emmamglass/ProbioticsAndWomensHealth), a genome-scale metabolic model of Nocardia exalbida NBRC 100660. It holds 21 reactions and 36 genes.
The model file names no subsystems; reactions are grouped by the subsystem or pathway that their identifiers have in BiGG, VMH, KEGG or MetaCyc, so a group may be only a fragment of its pathway.
The model names genes by KEGG entries, such as noz:DMB37_33870. These are probably homologs, not this organism's own genes.

- ATP + NAD ⇌ NADP + ADP + H+ in the cytosol. Rxnbwi-19.X (EC 2.7.1.23), encoded by noz:DMB37_33870 or afs:AFR_33235 or actn:L083_6440.
- NAD + NADPH ⇌ NADH + NADP in the cytosol. Nad(P)(+) Transhydrogenase (B-Specific) (EC 1.6.1.1, 1.6.1.2, 1.6.1.3), encoded by nsl:BOX37_04965 or nah:F5544_07005 or nod:FOH10_26080 or nbr:O3I_005925.
- H2O + NAD → AMP + 2 H+ + Nicotinamide ribonucleotide in the cytosol. NAD diphosphatase (EC 3.6.1.22, 3.6.1.9), encoded by noz:DMB37_13355 or mpa:MAP_3299c or mac:MA_1439.
- Nicotinamide ribonucleotide + ATP ⇌ NAD + PPi in the cytosol. Atp:Nicotinamide-Nucleotide Adenylyltransferase, Nucleus (EC 2.7.7.1, 2.7.7.18), encoded by mul:MUL_3692 or vaa:AX767_07815 or noz:DMB37_30055.
- H2O + Nicotinamide ribonucleotide ⇌ N-Ribosylnicotinamide + Phosphate in the cytosol. Nicotinamide ribonucleotide phosphohydrolase (EC 3.1.3.5), encoded by aja:AJAP_41355 or atu:Atu3770 or rht:NT26_2727 or bana:BARAN1_0251 or nbr:O3I_017660.
- Phosphate + N-Ribosylnicotinamide ⇌ H+ + Nicotinamide + Ribose 1-phosphate in the cytosol. N-Ribosylnicotinamide:orthophosphate ribosyltransferase (EC 2.4.2.1), encoded by nah:F5544_06520.
- Nicotinamide + H2O ⇌ NH3 + Niacin in the cytosol. Nicotinamidase (EC 3.5.1.19, 3.5.1.4), encoded by mmin:MMIN_37020 or noz:DMB37_27380.
- PPi + Nicotinate ribonucleotide ⇌ PRPP + Niacin in the cytosol. Nicotinate Phosphoribosyltransferase (EC 2.4.2.11), encoded by nbr:O3I_006450 or aaxa:NCTC10138_01451.
- Nicotinate D-ribonucleoside + Phosphate ⇌ H+ + Niacin + Ribose 1-phosphate in the cytosol. Nicotinate D-ribonucleoside:orthophosphate ribosyltransferase (EC 2.4.2.1), encoded by nah:F5544_06520.
- H2O + N-Ribosylnicotinamide → beta-D-Ribofuranose + H+ + Nicotinamide in the cytosol. N-ribosylnicotinamide ribohydrolase (EC 3.2.2.-, 3.2.2.1), encoded by nbr:O3I_019740.
- H2O + Nicotinamide ribonucleotide ⇌ NH3 + Nicotinate ribonucleotide in the cytosol. Nicotinamide-D-ribonucleotide amidohydrolase (EC 3.5.1.42), encoded by nfa:NFA_11620 or noz:DMB37_08945.
- Nicotinate ribonucleotide + ATP → Deamido-NAD + PPi in the cytosol. Atp:Nicotinamide-Nucleotide Adenylyltransferase, Nucleus (EC 2.7.7.1, 2.7.7.18), encoded by mul:MUL_3692 or vaa:AX767_07815 or noz:DMB37_30055.
- H2O + Deamido-NAD ⇌ AMP + 2 H+ + Nicotinate ribonucleotide in the cytosol. Deamino-NAD+ nucleotidohydrolase (EC 3.6.1.22, 3.6.1.9), encoded by noz:DMB37_13355 or mpa:MAP_3299c or mac:MA_1439.
- H2O + Nicotinate ribonucleotide → Nicotinate D-ribonucleoside + Phosphate in the cytosol. Nicotinate D-ribonucleotide phosphohydrolase (EC 3.1.3.5), encoded by aja:AJAP_41355 or atu:Atu3770 or rht:NT26_2727 or bana:BARAN1_0251 or nbr:O3I_017660.
- H2O + ATP + L-Glutamine + Deamido-NAD → NAD + PPi + AMP + L-Glutamate + 2 H+ in the cytosol. Nad(+) Synthase (Glutamine-Hydrolysing) (EC 6.3.5.1), encoded by noz:DMB37_18370.
- ATP + NH3 + Deamido-NAD → NAD + PPi + AMP + 2 H+ in the cytosol. Nad(+) Synthetase (EC 6.3.1.5, 6.3.5.1), encoded by nbr:O3I_032370.
- NADP + L-Aspartate ⇌ Iminoaspartate + NADPH + H+ in the cytosol. L-aspartate:NADP+ oxidoreductase (deaminating) (EC 1.4.1.21), encoded by ldn:H9L06_04415.
- NAD + L-Aspartate ⇌ NADH + H+ + Iminoaspartate in the cytosol. L-aspartate:NAD+ oxidoreductase (deaminating) (EC 1.4.1.21), encoded by ldn:H9L06_04415.
- Glycerone-phosphate + Iminoaspartate → Quinolinate + 2 H2O + Phosphate + H+ in the cytosol. Quinolinate Synthase (EC 2.5.1.72), encoded by saga:M5M_19155 or nfa:NFA_18370.
- O2 + L-Aspartate → H2O2 + Iminoaspartate in the cytosol. L-Aspartate Oxidase (EC 1.4.3.16), encoded by nno:NONO_c64090 or nad:NCTC11293_06026 or noz:DMB37_32735.
- N-Formyl maleamic acid + H2O ⇌ Maleamate + Formate + H+ in the cytosol. N-Formylmaleamic Acid Amidohydrolase (EC 3.5.1.106), encoded by sng:SNE_A16390 or cfus:CYFUS_009099.